Organism: Dioscorea dumetorum
Source: MapMan bin assignment (PLAZA 5.0)

Genes assigned to this bin (1):
- DDU479G0126

MapMan bin: Vesicle trafficking > post-Golgi trafficking > clathrin coated vesicle (CCV) machinery > CCV accessory factor activities > clathrin uncoating protein (AUL)
Identifier: 22.3.1.8.4
Parent bin: Vesicle trafficking > post-Golgi trafficking > clathrin coated vesicle (CCV) machinery > CCV accessory factor activities
